Transport in Kitasatospora azatica KCTC 9699
Subsystem of EMBL GEMs Kitasatospora azatica KCTC 9699, a genome-scale metabolic model of Kitasatospora azatica KCTC 9699. It holds 87 reactions and 95 genes.
The model file names no subsystems; reactions are grouped by the subsystem or pathway that their identifiers have in BiGG, VMH, KEGG or MetaCyc, so a group may be only a fragment of its pathway.

1. 2  hydroxymethyl phenol transport inout via proton symport (2HXMPt6)
   H+ [extracellular space] + 2 Hydroxymethyl phenol [extracellular space] <=> H+ [cytosol] + 2 Hydroxymethyl phenol [cytosol]

2. 2 Phosphoglycolate transport inout via proton symport (2PGLYCt6)
   H+ [extracellular space] + 2-Phosphoglycolate [extracellular space] <=> 2-Phosphoglycolate [cytosol] + H+ [cytosol]

3. 3  AMP transport inout via proton symport (3AMPt6)
   3'-AMP [extracellular space] + H+ [extracellular space] <=> H+ [cytosol] + 3'-AMP [cytosol]

4. 3  CMP transport in via proton symport (3CMPt6)
   3'-cmp [extracellular space] + H+ [extracellular space] <=> H+ [cytosol] + 3'-cmp [cytosol]

5. Guanosine 3  phsophate transport inout via proton symport (3GMPt6)
   3'-GMP [extracellular space] + H+ [extracellular space] <=> H+ [cytosol] + 3'-GMP [cytosol]

6. 3  UMP transport in via proton symport (3UMPt6)
   3'-UMP [extracellular space] + H+ [extracellular space] <=> H+ [cytosol] + 3'-UMP [cytosol]

7. 4-hydroxy-L-threonine transport (4HTHRtex)
   4-Hydroxy-L-threonine [extracellular space] <=> 4-Hydroxy-L-threonine [periplasm]
   Genes: WP_035839917.1

8. 5 Methylthio D ribose transport inout via proton symport (5MTRt2)
   5-Methylthio-D-ribose [extracellular space] + H+ [extracellular space] <=> 5-Methylthio-D-ribose [cytosol] + H+ [cytosol]

9. L arabinitol transport via passive diffusion (ABTt_1)
   L Arabinitol [extracellular space] <=> L Arabinitol [cytosol]

10. N-Acetyl-D-glucosamine transport via PEP:Pyr PTS (ACGApts)
   Phosphoenolpyruvate [cytosol] + N-Acetyl-D-glucosamine [extracellular space] => N-Acetyl-D-glucosamine 6-phosphate [cytosol] + Pyruvate [cytosol]
   Genes: WP_035848895.1 or (WP_035845239.1 and WP_035846193.1 and WP_035848885.1)

11. ACYSBMNt
   Acetyl-cystine-bimane [cytosol] <=> Acetyl-cystine-bimane [extracellular space]

12. Adenosine transport in via proton symport (ADNt2)
   Adenosine [extracellular space] + H+ [extracellular space] => Adenosine [cytosol] + H+ [cytosol]
   Genes: WP_035850842.1

13. L-arabinose transport via ABC system (ARBabc), EC 3.6.3.17
   ATP [cytosol] + H2O [cytosol] + L-Arabinose [extracellular space] => ADP [cytosol] + L-Arabinose [cytosol] + H+ [cytosol] + Phosphate [cytosol]
   Genes: WP_051970742.1 or (WP_035839803.1 and WP_035848912.1 and WP_083977067.1) or (WP_035849877.1 and WP_035849887.1 and WP_083976590.1)

14. Arbutin transport via PEPPyr PTS (ARBTpts)
   Phosphoenolpyruvate [cytosol] + Arbutin [extracellular space] => Arbutin 6-phosphate [cytosol] + Pyruvate [cytosol]

15. L asparagine reversible transport via proton symport (ASNt2r)
   L-Asparagine [extracellular space] + H+ [extracellular space] <=> L-Asparagine [cytosol] + H+ [cytosol]

16. Beta Alanine transport in via proton symport (BALAt2r)
   Beta-Alanine [extracellular space] + H+ [extracellular space] => Beta-Alanine [cytosol] + H+ [cytosol]
   Genes: WP_051970149.1

17. BMNt
   Bimane [cytosol] <=> Bimane [extracellular space]

18. R R  butanediol transport (BTDt_RR)
   R R 2 3 Butanediol [cytosol] <=> R R 2 3 Butanediol [extracellular space]

19. Calcium efflux  via ABC system (CA2abc1), EC 3.6.3, 3.6.3.8
   ATP [cytosol] + Calcium [cytosol] + H2O [cytosol] => ADP [cytosol] + H+ [cytosol] + Phosphate [cytosol] + Calcium [extracellular space]
   Genes: WP_083976742.1

20. Calcium transport inout via proton antiporter (CAt4)
   Calcium [cytosol] + H+ [extracellular space] <=> H+ [cytosol] + Calcium [extracellular space]

21. Cadmium transport out via ABC system (CD2abc1), EC 3.6.3.46
   ATP [cytosol] + Cadmium [cytosol] + H2O [cytosol] => ADP [cytosol] + H+ [cytosol] + Phosphate [cytosol] + Cadmium [extracellular space]
   Genes: WP_035839285.1 or WP_035851721.1

22. Cadminum transport out via antiport (CD2t4)
   Cadmium [cytosol] + H+ [extracellular space] + Potassium [extracellular space] => H+ [cytosol] + Potassium [cytosol] + Cadmium [extracellular space]
   Genes: WP_035851371.1

23. Choline transport via ABC system (CHLabc)
   ATP [cytosol] + H2O [cytosol] + Choline [extracellular space] => ADP [cytosol] + Choline [cytosol] + H+ [cytosol] + Phosphate [cytosol]
   Genes: WP_035839513.1 and WP_035841254.1 and WP_035842548.1 and WP_063774698.1

24. Cobalt (Co+2) transport via diffusion (extracellular to cytoplasm) (COBALTt5)
   Co2+ [cytosol] <=> Co2+ [extracellular space]
   Genes: WP_035845510.1

25. L-carnitine transport via ABC system (CRNabc)
   ATP [cytosol] + H2O [cytosol] + L-Carnitine [extracellular space] => ADP [cytosol] + L-Carnitine [cytosol] + H+ [cytosol] + Phosphate [cytosol]
   Genes: WP_035839513.1 and WP_035841254.1 and WP_035842548.1 and WP_063774698.1

26. Cytosine transport in via proton symport (CSNt2)
   Cytosine [extracellular space] + H+ [extracellular space] => Cytosine [cytosol] + H+ [cytosol]
   Genes: WP_035850842.1 or WP_083976905.1

27. Diacetyl transport out via proton antiport (DACTt3)
   H+ [extracellular space] + Diacetyl [cytosol] => H+ [cytosol] + Diacetyl [extracellular space]

28. 1-deoxy-d-xyluose transport (DXYLUDtex)
   1-deoxy-D-xylulose [extracellular space] <=> 1-deoxy-D-xylulose [periplasm]
   Genes: WP_035839917.1

29. Iron (II) transport via ABC system (FE2abc)
   ATP [cytosol] + H2O [cytosol] + Fe2+ [extracellular space] => ADP [cytosol] + Fe2+ [cytosol] + H+ [cytosol] + Phosphate [cytosol]
   Genes: WP_035849227.1 or (WP_035840423.1 and WP_035849848.1)

30. Iron (III) transport via ABC system (FE3abc), EC 3.6.3.30
   ATP [cytosol] + H2O [cytosol] + Fe3+ [extracellular space] => ADP [cytosol] + Fe3+ [cytosol] + H+ [cytosol] + Phosphate [cytosol]
   Genes: WP_035840423.1 and WP_035849848.1

31. D-fructose transport via PEP:Pyr PTS (FRUpts)
   Phosphoenolpyruvate [cytosol] + D-Fructose [extracellular space] => D-Fructose 1-phosphate [cytosol] + Pyruvate [cytosol]
   Genes: WP_035844933.1 or (WP_035844922.1 and WP_051969244.1) or (WP_035844933.1 and WP_035845239.1 and WP_035846193.1)

32. Fumarate reversible transport via symport (FUMt2r)
   Fumarate [extracellular space] + H+ [extracellular space] <=> Fumarate [cytosol] + H+ [cytosol]
   Genes: WP_035840479.1

33. D galactose transport in via proton symport (GALt2)
   D-Galactose [extracellular space] + H+ [extracellular space] => D-Galactose [cytosol] + H+ [cytosol]
   Genes: WP_035849568.1

34. Galactitol transport via PEP:Pyr PTS (GALTpts)
   Phosphoenolpyruvate [cytosol] + Galactitol [extracellular space] => Galactitol 1-phosphate [cytosol] + Pyruvate [cytosol]

35. D-galacturonate transport via proton symport, reversible (GALURt2r)
   D-Galacturonate [extracellular space] + H+ [extracellular space] <=> D-Galacturonate [cytosol] + H+ [cytosol]
   Genes: WP_083977240.1

36. D-glucosamine transport via PEP:Pyr PTS (GAMpts)
   Phosphoenolpyruvate [cytosol] + D-Glucosamine [extracellular space] => D-Glucosamine 6-phosphate [cytosol] + Pyruvate [cytosol]
   Genes: WP_035845239.1 and WP_035846193.1 and WP_035848885.1

37. D-gluconate transport via proton symport, reversible (GLCNt2r)
   D-Gluconate [extracellular space] + H+ [extracellular space] <=> D-Gluconate [cytosol] + H+ [cytosol]

38. D-glucose transport via PEP:Pyr PTS (GLCpts)
   Phosphoenolpyruvate [cytosol] + D-Glucose [extracellular space] => D-Glucose 6-phosphate [cytosol] + Pyruvate [cytosol]
   Genes: WP_035845237.1 and WP_035848895.1

39. D-glucuronate transport via proton symport, reversible (GLCURt2r)
   D-Glucuronate [extracellular space] + H+ [extracellular space] <=> D-Glucuronate [cytosol] + H+ [cytosol]
   Genes: WP_083977240.1

40. L-glutamine transport via ABC system (GLNabc), EC 3.6.3.21
   ATP [cytosol] + H2O [cytosol] + L-Glutamine [extracellular space] => ADP [cytosol] + L-Glutamine [cytosol] + H+ [cytosol] + Phosphate [cytosol]
   Genes: WP_035842127.1 and WP_035851550.1 and WP_035851556.1 and WP_051970987.1

41. L-glutamate transport via ABC system (GLUabc), EC 3.6.3.21
   ATP [cytosol] + H2O [cytosol] + L-Glutamate [extracellular space] => ADP [cytosol] + L-Glutamate [cytosol] + H+ [cytosol] + Phosphate [cytosol]
   Genes: WP_035846114.1 and WP_051969224.1

42. Glucan transport via ATP transporter (GLUCAN2abc)
   ATP [cytosol] + H2O [cytosol] + Beta-1,3/1,4-glucan (Barley, n=6, Glc beta1->3,4 Glc) [extracellular space] => ADP [cytosol] + H+ [cytosol] + Phosphate [cytosol] + Beta-1,3/1,4-glucan (Barley, n=6, Glc beta1->3,4 Glc) [cytosol]

43. Glucan transport via ATP transporter (GLUCANabc)
   ATP [cytosol] + H2O [cytosol] + Beta-1,3/1,4-glucan (Barley, n=4, Glc beta1->3,4 Glc) [extracellular space] => ADP [cytosol] + H+ [cytosol] + Phosphate [cytosol] + Beta-1,3/1,4-glucan (Barley, n=4, Glc beta1->3,4 Glc) [cytosol]

44. Glycine betaine transport via ABC system (GLYBabc)
   ATP [cytosol] + H2O [cytosol] + Glycine betaine [extracellular space] => ADP [cytosol] + Glycine betaine [cytosol] + H+ [cytosol] + Phosphate [cytosol]
   Genes: WP_035839513.1 and WP_035841254.1 and WP_035842548.1 and WP_063774698.1

45. Glycine betaine transport via proton symport, reversible (GLYBt2r)
   Glycine betaine [extracellular space] + H+ [extracellular space] <=> Glycine betaine [cytosol] + H+ [cytosol]

46. Sn-Glycerol 3-phosphate transport via ABC system (GLYC3Pabc), EC 3.6.3.20
   ATP [cytosol] + H2O [cytosol] + Glycerol 3-phosphate [extracellular space] => ADP [cytosol] + Glycerol 3-phosphate [cytosol] + H+ [cytosol] + Phosphate [cytosol]
   Genes: WP_051970130.1 and WP_051970131.1 and WP_083977593.1

47. Glycerol transport via uniport (facilitated diffusion) (GLYCt1)
   Glycerol [extracellular space] => Glycerol [cytosol]
   Genes: WP_083976614.1

48. Hexadecanoate transport via proton symport (HDCAt2pp)
   H+ [periplasm] + Hexadecanoate (n-C16:0) [periplasm] => H+ [cytosol] + Hexadecanoate (n-C16:0) [cytosol]
   Genes: WP_035852793.1

49. Hexanesulfonate transport via ABC system (HEXSabc)
   ATP [cytosol] + H2O [cytosol] + Hexanesulfonate [extracellular space] => ADP [cytosol] + H+ [cytosol] + Phosphate [cytosol] + Hexanesulfonate [cytosol]

50. Hydroquinone transport inout via proton symport (HQNt6)
   H+ [extracellular space] + Hydroquinone [extracellular space] <=> H+ [cytosol] + Hydroquinone [cytosol]

51. Inosine transport in via proton symport (INSt2)
   H+ [extracellular space] + Inosine [extracellular space] => H+ [cytosol] + Inosine [cytosol]
   Genes: WP_035850842.1

52. Potassium ABC transporter (Kabc), EC 3.6.3.12
   ATP [cytosol] + H2O [cytosol] + Potassium [extracellular space] => ADP [cytosol] + H+ [cytosol] + Potassium [cytosol] + Phosphate [cytosol]
   Genes: WP_035839881.1 and WP_035839882.1 and WP_035839883.1

53. Lactose transport via ABC system (import) (LCTSabc)
   ATP [cytosol] + H2O [cytosol] + Lactose [extracellular space] => ADP [cytosol] + H+ [cytosol] + Lactose [cytosol] + Phosphate [cytosol]
   Genes: WP_035842098.1 and WP_035842101.1 and WP_035844653.1

54. L-leucine transport via ABC system (LEUabc)
   ATP [cytosol] + H2O [cytosol] + L-Leucine [extracellular space] => ADP [cytosol] + H+ [cytosol] + L-Leucine [cytosol] + Phosphate [cytosol]
   Genes: WP_035840344.1 and WP_035850367.1 and WP_051970575.1 and WP_051970578.1 and WP_083977230.1

55. L-leucine transport in via sodium symport (LEUt4rpp)
   L-Leucine [periplasm] + Sodium [periplasm] <=> L-Leucine [cytosol] + Sodium [cytosol]

56. Laminoribiose transport via ABC-transporter (LMN2abc)
   ATP [cytosol] + H2O [cytosol] + Laminaribiose [extracellular space] => ADP [cytosol] + H+ [cytosol] + Phosphate [cytosol] + Laminaribiose [cytosol]

57. L lysine transport out via proton antiport reversible (LYSt3r)
   L-Lysine [cytosol] + H+ [extracellular space] => H+ [cytosol] + L-Lysine [extracellular space]
   Genes: WP_035850761.1

58. L malate reversible transport via proton symport (MALt2r)
   H+ [extracellular space] + L-Malate [extracellular space] <=> H+ [cytosol] + L-Malate [cytosol]
   Genes: WP_035840479.1

59. Maltose transport via ABC system (MALTabc), EC 3.6.3.19
   ATP [cytosol] + H2O [cytosol] + Maltose [extracellular space] => ADP [cytosol] + H+ [cytosol] + Maltose [cytosol] + Phosphate [cytosol]
   Genes: (WP_035839831.1 and WP_035846863.1 and WP_035851598.1) or (WP_035840432.1 and WP_035841554.1 and WP_083977130.1)

60. L-methionine transport via ABC system (METabc)
   ATP [cytosol] + H2O [cytosol] + L-Methionine [extracellular space] => ADP [cytosol] + H+ [cytosol] + L-Methionine [cytosol] + Phosphate [cytosol]

61. Magnesium transport in/out via permease (no H+) (MGt5)
   Magnesium [extracellular space] => Magnesium [cytosol]
   Genes: WP_035845510.1 or WP_035854722.1 or WP_051969841.1

62. Manganese transport via ABC system (MNabc), EC 3.6.3.35
   ATP [cytosol] + H2O [cytosol] + Mn2+ [extracellular space] => ADP [cytosol] + H+ [cytosol] + Mn2+ [cytosol] + Phosphate [cytosol]
   Genes: (WP_035839705.1 and WP_051970327.1) or (WP_035841670.1 and WP_035844331.1 and WP_051970327.1)

63. Manganese transport in via proton symport (MNt2)
   H+ [extracellular space] + Mn2+ [extracellular space] => H+ [cytosol] + Mn2+ [cytosol]
   Genes: WP_051970721.1 or WP_083977169.1

64. Sodium proton antiporter (H:NA is 2) (NAt3_2)
   Sodium [cytosol] + 2 H+ [extracellular space] => 2 H+ [cytosol] + Sodium [extracellular space]
   Genes: WP_051970168.1

65. Nickel transport via ABC system (NIabc), EC 3.6.3.24
   ATP [cytosol] + H2O [cytosol] + Nickel [extracellular space] => ADP [cytosol] + H+ [cytosol] + Nickel [cytosol] + Phosphate [cytosol]
   Genes: WP_035854592.1

66. O-antigen unit (O5) translocase (OAO5t3pp)
   H+ [periplasm] + Undecaprenyl diphosphate galactose-rhamnose-mannose-abequose-acetyl [cytosol] => H+ [cytosol] + Undecaprenyl diphosphate galactose-rhamnose-mannose-abequose-acetyl [periplasm]

67. O-antigen unit (O5) translocase (OAO5t3ex)
   Undecaprenyl diphosphate galactose-rhamnose-mannose-abequose-acetyl [periplasm] => Undecaprenyl diphosphate galactose-rhamnose-mannose-abequose-acetyl [extracellular space]

68. Pdima translocase (PDIMAT)
   Phthiocerol dimycocerosate A (Mtb) [cytosol] => Phthiocerol dimycocerosate A (Mtb) [extracellular space]

69. Phosphate transport via ABC system (PIabc), EC 3.6.3.27
   ATP [cytosol] + H2O [cytosol] + Phosphate [extracellular space] => ADP [cytosol] + H+ [cytosol] + 2 Phosphate [cytosol]
   Genes: WP_035846342.1

70. Phosphate transport in/out via three Na+ symporter (PIt7)
   3 Sodium [extracellular space] + Phosphate [extracellular space] => 3 Sodium [cytosol] + Phosphate [cytosol]

71. L-proline transport via ABC system (PROabc)
   ATP [cytosol] + H2O [cytosol] + L-Proline [extracellular space] => ADP [cytosol] + H+ [cytosol] + Phosphate [cytosol] + L-Proline [cytosol]
   Genes: WP_035839513.1 and WP_035841254.1 and WP_035842548.1 and WP_063774698.1

72. D-ribose transport via ABC system (RIBabc), EC 3.6.3.17
   ATP [cytosol] + H2O [cytosol] + D-Ribose [extracellular space] => ADP [cytosol] + H+ [cytosol] + Phosphate [cytosol] + D-Ribose [cytosol]
   Genes: WP_035839413.1 and WP_035839416.1 and WP_035839419.1 and WP_051969207.1

73. SKMt2
   H+ [extracellular space] + Shikimate [extracellular space] <=> H+ [cytosol] + Shikimate [cytosol]
   Genes: WP_083977540.1

74. Sulfate transport in via proton symport (SO4t2)
   H+ [extracellular space] + Sulfate [extracellular space] => H+ [cytosol] + Sulfate [cytosol]
   Genes: WP_083976340.1

75. Sulfur diffusion (St)
   Sulfur [extracellular space] <=> Sulfur [cytosol]
   Genes: none (spontaneous)

76. L threonine reversible transport via proton symport (THRt2r)
   H+ [extracellular space] + L-Threonine [extracellular space] <=> H+ [cytosol] + L-Threonine [cytosol]
   Genes: WP_083977617.1

77. Uracil transport in via proton symport (URAt2)
   H+ [extracellular space] + Uracil [extracellular space] => H+ [cytosol] + Uracil [cytosol]
   Genes: WP_051969222.1 or WP_051970929.1

78. Urate permease (URATEt_1)
   H+ [extracellular space] + Urate [extracellular space] <=> H+ [cytosol] + Urate [cytosol]
   Genes: WP_063774876.1

79. Xanthine transport in via proton symport (XANt2)
   H+ [extracellular space] + Xanthine [extracellular space] => H+ [cytosol] + Xanthine [cytosol]
   Genes: WP_083976529.1

80. Xylotriose ABC transport (XYL3abc)
   ATP [cytosol] + H2O [cytosol] + Xylotriose [extracellular space] => ADP [cytosol] + H+ [cytosol] + Phosphate [cytosol] + Xylotriose [cytosol]

81. D-xylose transport via ABC system (XYLabc)
   ATP [cytosol] + H2O [cytosol] + D-Xylose [extracellular space] => ADP [cytosol] + H+ [cytosol] + Phosphate [cytosol] + D-Xylose [cytosol]
   Genes: (WP_035839764.1 and WP_035839766.1 and WP_035839768.1) or (WP_035839803.1 and WP_035840243.1 and WP_083977653.1)

82. Oligo-xylan ABC transport (XYLANabc)
   ATP [cytosol] + H2O [cytosol] + Xylan (4 backbone units, 1 glcur side chain) [extracellular space] => ADP [cytosol] + H+ [cytosol] + Phosphate [cytosol] + Xylan (4 backbone units, 1 glcur side chain) [cytosol]

83. Xylobiose ABC transport (XYLBabc)
   ATP [cytosol] + H2O [cytosol] + Xylobiose [extracellular space] => ADP [cytosol] + H+ [cytosol] + Phosphate [cytosol] + Xylobiose [cytosol]

84. Copper transport via ABC system (Cuabc), EC 3.6.3.4
   ATP [cytosol] + H2O [cytosol] + Cu2+ [extracellular space] => ADP [cytosol] + Cu2+ [cytosol] + H+ [cytosol] + Phosphate [cytosol]
   Genes: WP_051969563.1

85. Copper export via ATPase (Cut1), EC 3.6.3.4
   ATP [cytosol] + Cu2+ [cytosol] + H2O [cytosol] => ADP [cytosol] + H+ [cytosol] + Phosphate [cytosol] + Cu2+ [extracellular space]
   Genes: WP_035842236.1 or WP_035847070.1 or WP_051969563.1

86. Zinc transport out via antiport (ZN2t4)
   Zinc [cytosol] + H+ [extracellular space] + Potassium [extracellular space] => H+ [cytosol] + Potassium [cytosol] + Zinc [extracellular space]
   Genes: WP_035851371.1

87. Zinc transport via ABC system (ZNabc), EC 3.6.3.5
   ATP [cytosol] + H2O [cytosol] + Zinc [extracellular space] => ADP [cytosol] + H+ [cytosol] + Phosphate [cytosol] + Zinc [cytosol]
   Genes: (WP_035839705.1 and WP_051970327.1) or (WP_035841670.1 and WP_035844331.1 and WP_051970327.1) or (WP_035842186.1 and WP_035849345.1 and WP_051970327.1)